A KEGG organism pathway
Organism: Aminipila butyrica (Prokaryotes > Bacteria > Clostridia > Aminipila)
Derived from the reference map by orthology, which does not show that the pathway is active here.

[Genes]
recJ (Ami103574_07380): single-stranded-DNA-specific exonuclease RecJ [K07462; EC 3.1.-.-]
Ami103574_01105: single-stranded DNA-binding protein [K03111]
Ami103574_02470: single-stranded DNA-binding protein [K03111]
Ami103574_10750: single-stranded DNA-binding protein [K03111]
Ami103574_10930: single-stranded DNA-binding protein [K03111]
recF (Ami103574_00795): DNA replication/repair protein RecF [K03629]
recO (Ami103574_07925): DNA repair protein RecO [K03584]
recR (Ami103574_13280): recombination protein RecR [K06187]
recA (Ami103574_08615): recombinase RecA [K03553]
ruvA (Ami103574_08105): Holliday junction branch migration protein RuvA [K03550]
ruvB (Ami103574_08110): Holliday junction branch migration DNA helicase RuvB [K03551; EC 5.6.2.4]
ruvC (Ami103574_08100): crossover junction endodeoxyribonuclease RuvC [K01159; EC 3.1.21.10]
recG (Ami103574_08525): ATP-dependent DNA helicase RecG [K03655; EC 5.6.2.4]
Ami103574_02245: ATP-dependent RecD-like DNA helicase [K03581; EC 3.1.11.5]
Ami103574_12320: DNA polymerase III subunit alpha [K02337; EC 2.7.7.7]
Ami103574_06720: PolC-type DNA polymerase III [K03763; EC 2.7.7.7]
Ami103574_00790: DNA polymerase III subunit beta [K02338; EC 2.7.7.7]
dnaX (Ami103574_13290): DNA polymerase III subunit gamma/tau [K02343; EC 2.7.7.7]
holA (Ami103574_11165): DNA polymerase III subunit delta [K02340; EC 2.7.7.7]
Ami103574_12825: hypothetical protein [K02341; EC 2.7.7.7]
priA (Ami103574_11780): primosomal protein N' [K04066; EC 5.6.2.4]

The pathway described above: Homologous recombination - Aminipila butyrica
KEGG pathway abut03440
Class: Genetic Information Processing > Replication and repair
